Organism: Viridibacillus JNUCC-6, genome GCF_015159555.1 (Bacilli); 2 of 4 orthologous groups of one pathway present.

- SerA, Phosphoglycerate dehydrogenase (COG0111; EC 1.1.1.95): JNUCC6_RS11350 (WP_193737448.1, 528 aa), JNUCC6_RS11700 (WP_193737486.1, 314 aa)
- GlyA, Glycine/serine hydroxymethyltransferase (COG0112; EC 2.1.2.1): JNUCC6_RS17585 (WP_193738350.1, 411 aa)
Not found in this genome: SerC (COG1932), SerB (COG0560)

Pathway or system: Serine biosynthesis.
